A KEGG organism pathway
Organism: Bombus huntii (Hunt bumble bee) (Eukaryotes > Animals > Insects > Hymenoptera)
The steps and any description are KEGG's general ones. This genome's genes are matched to them by orthology.

[Genes]
* Ogg1 (126871807): N-glycosylase/DNA lyase [K03660; EC 3.2.2.-, 4.2.99.18]
* Nthl1 (126868735): endonuclease III-like protein 1 [K10773; EC 3.2.2.-, 4.2.99.18]
* Smug (126871676): single-strand selective monofunctional uracil DNA glycosylase [K10800; EC 3.2.2.-]
* 126873308: putative 3-methyladenine DNA glycosylase isoform X1 [K03652; EC 3.2.2.21]
* 126865818: G/T mismatch-specific thymine DNA glycosylase-like [K20813; EC 3.2.2.29]
* Tdg (126868788): probable serine/threonine-protein kinase yakA [K20813; EC 3.2.2.29]
* Rrp1 (126866413): exodeoxyribonuclease [K10771; EC 3.1.11.2]
* PNKP (126864286): uncharacterized protein F21D5.5 [K08073; EC 3.1.3.32, 2.7.1.78]
* gkt (126868572): probable tyrosyl-DNA phosphodiesterase isoform X1 [K10862; EC 3.1.4.-]
* 126875346: LOW QUALITY PROTEIN: DNA polymerase beta-like [K02330; EC 2.7.7.7, 4.2.99.-]
* 126865066: high mobility group protein DSP1-like [K10802]
* Parp1 (126878358): poly [ADP-ribose] polymerase [K24070; EC 2.4.2.30]
* 126866830: uncharacterized protein LOC126866830 isoform X1 [K07759; EC 3.2.1.143]
* 126871486: poly(ADP-ribose) glycohydrolase-like isoform X1 [K07759; EC 3.2.1.143]
* 126873952: ADP-ribosylhydrolase ARH3-like isoform X1 [K11687; EC 3.2.1.143]
* Aptx (126871104): aprataxin isoform X1 [K10863; EC 3.6.1.70, 3.6.1.71, 3.6.1.72]
* XRCC1 (126866675): DNA repair protein XRCC1 [K10803]
* tam (126868601): DNA polymerase subunit gamma-1, mitochondrial [K02332; EC 2.7.7.7]
* DNApol-gamma35 (126866856): DNA polymerase subunit gamma-2, mitochondrial isoform X1 [K02333]
* DNAlig3 (126864268): DNA ligase 3 isoform X1 [K10776; EC 6.5.1.1]
* DNApol-delta (126873869): DNA polymerase delta catalytic subunit isoform X1 [K02327; EC 2.7.7.7]
* 126864833: DNA polymerase delta subunit 2-like [K02328]
* 126868860: DNA polymerase delta subunit 2-like isoform X1 [K02328]
* 126864801: DNA polymerase delta subunit 3-like [K03504]
* DNApol-epsilon255 (126866434): DNA polymerase epsilon catalytic subunit 1 [K02324; EC 2.7.7.7]
* DNApol-epsilon58 (126872209): DNA polymerase epsilon subunit 2 isoform X1 [K02325; EC 2.7.7.7]
* PolE4 (126865080): DNA polymerase epsilon subunit 4 isoform X1 [K03506; EC 2.7.7.7]
* PCNA (126867068): proliferating cell nuclear antigen [K04802]
* Gnf1 (126864890): replication factor C subunit 1 isoform X1 [K10754]
* 126863949: replication factor C subunit 4 [K10755]
* RfC4 (126865037): replication factor C subunit 2 isoform X1 [K10755]
* RfC3 (126863896): replication factor C subunit 5 isoform X1 [K10756]
* RfC38 (126872985): replication factor C subunit 3 [K10756]
* Fen1 (126873980): flap endonuclease 1 [K04799; EC 3.1.-.-]
* DNAlig1 (126864748): DNA ligase 1 isoform X1 [K10747; EC 6.5.1.1, 6.5.1.6, 6.5.1.7]

The pathway described above: Base excision repair - Bombus huntii (Hunt bumble bee)
KEGG pathway bhun03410
Class: Genetic Information Processing > Replication and repair
